Selenoamino acid metabolism in Salmonella enterica subsp enterica serovar Typhimurium str TN061786
Subsystem of AGORA2 Salmonella enterica subsp enterica serovar Typhimurium str TN061786, a genome-scale metabolic model of Salmonella enterica subsp enterica serovar Typhimurium str TN061786, version 2.01. It holds 4 reactions and 5 genes.

- H2O + selenomethionine <-> 2-Oxobutanoate + Methaneselenol + Ammonium in the cytosol. Cystathionine Gamma-Lyase (EC 4.4.1.1), encoded by AX02_RS14110.
- H2O + Se-Adenosylselenohomocysteine -> Adenosine + Selenohomocysteine in the cytosol. Se-Adenosylselenohomocysteine Hydrolase (EC 3.3.1.1), encoded by WP_001007166.1.
- ATP + H2O + Selenide -> AMP + phosphate + Selenophosphate in the cytosol. Selenophosphate Synthase (EC 2.7.9.3), encoded by AX02_RS10545 or WP_000434523.1.
- Selenophosphate + L-Seryl-tRNA(Sec) -> H+ + phosphate + L-Selenocysteinyl-tRNA(Sec) in the cytosol. selenocysteine synthase (EC 2.9.1.1), encoded by WP_000933996.1.